Lipoate biosynthesis in Sulfurovum NBC37-1

Genome GCF_000010345.1 (Campylobacterota); 2 of 3 orthologous groups present.

- LipA, Lipoate synthase (COG0320; EC 2.8.1.8): SUN_RS04985 (WP_011980655.1, 286 aa)
  [[Fe-S] cluster scaffold protein carrying a second [4Fe-4S](2+) cluster] + N(6)-octanoyl-L-lysyl-[protein] + 2 oxidized [2Fe-2S]-[ferredoxin] + 2 S-adenosyl-L-methionine + 4 H(+) = [[Fe-S] cluster scaffold protein] + N(6)-[(R)-dihydrolipoyl]-L-lysyl-[protein] + 4 Fe(3+) + 2 hydrogen sulfide + 2 5'-deoxyadenosine + 2 L-methionine + 2 reduced [2Fe-2S]-[ferredoxin]
- LplA, Lipoate-protein ligase A (COG0095; EC 6.3.1.20): SUN_RS04990 (WP_011980656.1, 267 aa)
  L-lysyl-[lipoyl-carrier protein] + (R)-lipoate + ATP = N(6)-[(R)-lipoyl]-L-lysyl-[lipoyl-carrier protein] + AMP + diphosphate + H(+)
Not found in this genome: LipB (COG0321)
